Hydrolases: acting on ester bonds (EC 3.1) in the metabolic network bigg_iEK1008 of Mycobacterium tuberculosis (strain ATCC 25618 / H37Rv)

- Histidinol-phosphatase (HISTP): L-histidinol phosphate + H2O => L-histidinol + phosphate [cytoplasm]. Genes: hisB. EC 3.1.3.15
- 5'-nucleotidase (dUMP) (NTD1): dUMP + H2O => 2'-deoxyuridine + phosphate [cytoplasm]. EC 3.1.3.5, 3.1.3.89, 3.1.3.2
- 5'-nucleotidase (dCMP) (NTD3): dCMP + H2O => 2'-deoxycytidine + phosphate [cytoplasm]. EC 3.1.3.5, 3.1.3.89, 3.1.3.2
- 5'-nucleotidase (dTMP) (NTD5): dTMP + H2O => thymidine + phosphate [cytoplasm]. EC 3.1.3.5, 3.1.3.89
- 5'-nucleotidase (dAMP) (NTD6): dAMP + H2O => 2'-deoxyadenosine + phosphate [cytoplasm]. EC 3.1.3.5, 3.1.3.89, 3.1.3.2
- Nucleoside triphosphate tripolyhydrolase (NTPTP1): dGTP + H2O => H(+) + triphosphate + 2'-deoxyguanosine [cytoplasm]. Genes: dgt. EC 3.1.5.1
- Phosphatidate phosphatase (n-C16:0) (PAPA160): 1,2-dihexadecanoyl-sn-glycero-3-phosphate + H2O => 1,2-dihexadecanoyl-sn-glycerol + phosphate [cytoplasm]. Genes: MTCY28.21c. EC 3.1.3.4
- Phosphoglycolate phosphatase (PGLYCP): 2-phosphoglycolate + H2O => glycolate + phosphate [cytoplasm]. EC 3.1.3.18
- PLIPA1E160 (PLIPA1E160): 1,2-dihexadecanoyl-sn-glycero-3-phosphoethanolamine + H2O => hexadecanoate + H(+) + 2-hexadecanoyl-sn-glycero-3-phosphoethanolamine [cytoplasm]. EC 3.1.1.32
- Alpha-ribazole 5-phosphate phosphatase (RZ5PP): alpha-ribazole 5'-phosphate + H2O => alpha-ribazole + phosphate [cytoplasm]. Genes: Rv3113 or Rv2228c. EC 3.1.3.73
- Thiamin phosphatase (THMP): thiamine phosphate + H2O => thiamine + phosphate [cytoplasm]. EC 3.1.3.100
- Acidphosphatase (THMDP): thiamine diphosphate + 2 H2O => H(+) + thiamine + 2 phosphate [cytoplasm]. Genes: Rv3113. EC 3.1.3.2
- Glycerophosphodiester phosphodiesterase (Glycerophosphoethanolamine) (GPDDA2): glycerophosphatidylethanolamine + H2O => sn-glycerol 3-phosphate + H(+) + ethanolamine [cytoplasm]. Genes: glpQ1 or glpQ2 or Rv2277c. EC 3.1.4.46
- Lysophospholipase L2 (2-acylglycerophosphoethanolamine, n-C16:0) (LPLIPAL2E160): 2-hexadecanoyl-sn-glycero-3-phosphoethanolamine + H2O => hexadecanoate + glycerophosphatidylethanolamine + H(+) [cytoplasm]. Genes: Rv0183. EC 3.1.1.5
- Lysophospholipase L2 (2-acylglycerophosphoethanolamine, n-C18:0) (LPLIPAL2E180): 2-octadecanoyl-sn-glycero-3-phosphoethanolamine zwitterion + H2O => glycerophosphatidylethanolamine + H(+) + octadecanoate [cytoplasm]. Genes: fadE25 or fadE10 or fadE21 or fadE9 or (fadE33 and fadE32) or Rv0183 or Rv0215c. EC 3.1.1.5
- Mannose 6-phosphate phosphatase (MN6PP): alpha-D-mannose 6-phosphate + H2O => D-mannose + phosphate [cytoplasm]. EC 3.1.3.23
- 5'-nucleotidase (dGMP) (NTD8): dGMP + H2O => 2'-deoxyguanosine + phosphate [cytoplasm]. EC 3.1.3.5, 3.1.3.89, 3.1.3.2
- Phosphatidylglycerol phosphate phosphatase (n-C16:0) (PGPP160): Phosphatidylglycerophosphate (dihexadecanoyl, n-C16:0) + H(+) + H2O => dipalmitoyl phosphatidylglycerol + phosphate [cytoplasm]. EC 3.1.3.27
- PLIPA1E180 (PLIPA1E180): 1,2-distearoylphosphatidylethanolamine + H2O => H(+) + octadecanoate + 2-octadecanoyl-sn-glycero-3-phosphoethanolamine zwitterion [cytoplasm]. EC 3.1.1.32
- 5'-nucleotidase (GMP) (NTD9): GMP + H2O => guanosine + phosphate [cytoplasm]. EC 3.1.3.5, 3.1.3.2
- 5'-nucleotidase (XMP) (NTD10): XMP + H2O => xanthosine + phosphate [cytoplasm]. EC 3.1.3.5
- 5'-nucleotidase (IMP) (NTD11): IMP + H2O => inosine + phosphate [cytoplasm]. EC 3.1.3.5, 3.1.3.99
- 5'-nucleotidase (UMP) (NTD2): UMP + H2O => uridine + phosphate [cytoplasm]. EC 3.1.3.5, 3.1.3.2, 3.1.3.91
- 5'-nucleotidase (AMP) (NTD7): AMP + H2O => adenosine + phosphate [cytoplasm]. EC 3.1.3.5, 3.1.3.2
- Nucleoside triphosphate tripolyhydrolase (NTPTP2): GTP + H2O => guanosine + H(+) + triphosphate [cytoplasm]. Genes: dgt. EC 3.1.5.1
- 6-phosphogluconolactonase (PGL): 6-phospho-D-glucono-1,5-lactone + H2O => 6-phospho-D-gluconate + H(+) [cytoplasm]. Genes: devB. EC 3.1.1.31
- Guanosine-3',5'-bis(diphosphate) 3'-diphosphatase (PPGPPDP): guanosine 3',5'-bis(diphosphate) + H2O => GDP + diphosphate + H(+) [cytoplasm]. EC 3.1.7.2
- 3',5'-cyclic-nucleotide phosphodiesterase (PDE4): 3',5'-cyclic GMP + H2O => GMP + H(+) [cytoplasm]. Genes: Rv0805. EC 3.1.4.17
- Palmitoyl Coenzyme A Hydrolase (ACChex): CoA + hexacosanoate + H(+) => hexacosanoyl-CoA + H2O [cytoplasm]. Genes: accD5. EC 3.1.2.2
- 3',5'-bisphosphate nucleotidase (BPNT): adenosine 3',5'-bisphosphate + H2O => AMP + phosphate [cytoplasm]. Genes: cysQ. EC 3.1.3.7
- 3'-Phospho-5'-adenylyl sulfate 3'-phosphohydrolase (BPNT2): 3'-phosphoadenylyl sulfate + H2O => adenosine 5'-phosphosulfate + phosphate [cytoplasm]. Genes: cysQ. EC 3.1.3.7
- Fatty-acid-CoA thioesterase (tetradecanoate) (FACOAE140): tetradecanoyl-CoA + H2O => CoA + H(+) + tetradecanoate [cytoplasm]. Genes: fcoT or tesB1 or tesB2. EC 3.1.2.2
- Fatty-acid-CoA thioesterase (hexadecanoate) (FACOAE160): hexadecanoyl-CoA + H2O => hexadecanoate + CoA + H(+) [cytoplasm]. Genes: fcoT or tesB1 or tesB2. EC 3.1.2.2
- Fatty-acid-CoA thioesterase (octadecanoate) (FACOAE180): octadecanoyl-CoA + H2O => CoA + H(+) + octadecanoate [cytoplasm]. Genes: fcoT or tesB1 or tesB2. EC 3.1.2.2
- D-glycero-D-manno-heptose 1,7-bisphosphate phosphatase (GMHEPPA): D-glycero-beta-D-manno-heptose 1,7-bisphosphate + H2O => D-Glycero-D-manno-heptose 1-phosphate + phosphate [cytoplasm]. Genes: gmhB. EC 3.1.3.83
- Myo-inositol 1-phosphatase (MI1PP): 1D-myo-inositol 1-phosphate + H2O => myo-inositol + phosphate [cytoplasm]. Genes: cysQ or impA or suhB. EC 3.1.3.25
- 1D-myo-Inositol 3-phosphate phosphohydrolase (MI3PP): 1D-myo-inositol 3-phosphate + H2O => myo-inositol + phosphate [cytoplasm]. Genes: cysQ or impA or suhB. EC 3.1.3.25
- Trehalose-phosphatase (TRE6PP): alpha,alpha-trehalose 6-phosphate + H2O => alpha,alpha-trehalose + phosphate [cytoplasm]. Genes: otsB2 or MTCY39.11c. EC 3.1.3.12
- Fructose-bisphosphatase (FBP): beta-D-fructose 1,6-bisphosphate + H2O => beta-D-fructose 6-phosphate + phosphate [cytoplasm]. Genes: cysQ or glpX. EC 3.1.3.11
- 3-hydroxyisobutyryl-CoA hydrolase (3HBCOAHL): (S)-3-hydroxyisobutanoyl-CoA + H2O => CoA + (S)-3-hydroxy-2-methylpropanoate + H(+) [cytoplasm]. Genes: echA9. EC 3.1.2.4
- Glycerol-3-phosphatase (G3PT): sn-glycerol 3-phosphate + H2O => glycerol + phosphate [cytoplasm]. Genes: Rv1692. EC 3.1.3.21
- Phosphoserine phosphatase (L-serine) (PSP_L): O-phospho-L-serine + H2O => L-serine + phosphate [cytoplasm]. Genes: pstP and serB1 and serB2. EC 3.1.3.3
- 5'-nucleotidase (CMP) (NTD4): CMP + H2O => cytidine + phosphate [cytoplasm]. EC 3.1.3.5, 3.1.3.91, 3.1.3.2
- Acid phosphatase (FMN) (ACP1_FMN): FMN + H2O => 3 H(+) + riboflavin + phosphate [cytoplasm]. Genes: sapM. EC 3.1.3.2
- Glucose-6-phosphate phosphatase (G6PP): D-glucose 6-phosphate + H2O <=> D-glucose + phosphate [cytoplasm]. Genes: ppgK. EC 3.1.3.9, 3.1.3.25
- Pyrimidine phosphatase (PMDPHT): 5-amino-6-(5-phospho-D-ribitylamino)uracil + H2O => 5-amino-6-(D-ribitylamino)uracil + phosphate [cytoplasm]. EC 3.1.3.104
- 3',5'-cyclic-nucleotide phosphodiesterase (PDE1): 3',5'-cyclic AMP + H2O => AMP + H(+) [cytoplasm]. Genes: Rv0805. EC 3.1.4.17
- Formyl coa hydrolase (FCOAH2): formyl-CoA + H2O => CoA + H(+) + formate [cytoplasm]. Genes: fcoT or tesB1 or tesB2. EC 3.1.2.10
